L-homocysteine biosynthesis in Aspergillus pseudonomiae

Class: Amino-acid biosynthesis. Proteins placed by automatic annotation (unreviewed entries).

Sub-pathway: L-homocysteine from S-adenosyl-L-homocysteine
Step 1 of 1: adenosylhomocysteinase (EC 3.13.2.1). Genes: BDV37DRAFT_243288 (A0A5N7DII4)
  S-adenosyl-L-homocysteine + H2O = L-homocysteine + adenosine [RHEA:21708]
